KBase model GCF_001011155.1: Synthesis and degradation of ketone bodies
Organism: Hoeflea sp. IMCC20628
3 reactions and 5 genes.
The model file names no subsystems; reactions are grouped by the subsystem or pathway that their identifiers have in BiGG, VMH, KEGG or MetaCyc, so a group may be only a fragment of its pathway.

- NAD + (R)-3-Hydroxybutanoate <=> NADH + H+ + Acetoacetate in the cytosol. (R)-3-Hydroxybutanoate:NAD+ oxidoreductase (EC 1.1.1.30), encoded by IMCC20628_RS14150 and IMCC20628_RS18095.
- Succinyl-CoA + Acetoacetate <=> Succinate + Acetoacetyl-CoA in the cytosol. succinyl-CoA:acetoacetate CoA-transferase (EC 2.8.3.5), encoded by IMCC20628_RS07430 or IMCC20628_RS07425.
- HMG-CoA <=> Acetyl-CoA + Acetoacetate in the cytosol. (S)-3-hydroxy-3-methylglutaryl-CoA acetoacetate-lyase (acetyl-CoA-forming) (EC 4.1.3.4), encoded by IMCC20628_RS09285.

Genes: IMCC20628_RS07430, IMCC20628_RS07425, IMCC20628_RS14150, IMCC20628_RS18095, IMCC20628_RS09285